# Photosynthesis > calvin cycle

Organism: Anthoceros agrestis
Source: MapMan bin assignment (PLAZA 5.0)

Photosynthesis > calvin cycle > ribulose-1,5-bisphosphat carboxylase/oxygenase (RuBisCo) activity (21):
AagrBONN_evm.TU.Sc2ySwM_117.2749, AagrBONN_evm.TU.Sc2ySwM_117.3163, AagrBONN_evm.TU.Sc2ySwM_117.3173, AagrBONN_evm.TU.Sc2ySwM_117.3656, AagrBONN_evm.TU.Sc2ySwM_117.503, AagrBONN_evm.TU.Sc2ySwM_228.2051, AagrBONN_evm.TU.Sc2ySwM_228.2147, AagrBONN_evm.TU.Sc2ySwM_228.2416, AagrBONN_evm.TU.Sc2ySwM_228.3126, AagrBONN_evm.TU.Sc2ySwM_228.3628, AagrBONN_evm.TU.Sc2ySwM_228.3832, AagrBONN_evm.TU.Sc2ySwM_228.855, AagrBONN_evm.TU.Sc2ySwM_340.261, AagrBONN_evm.TU.Sc2ySwM_344.2064, AagrBONN_evm.TU.Sc2ySwM_344.2836, AagrBONN_evm.TU.Sc2ySwM_344.4068, AagrBONN_evm.TU.Sc2ySwM_344.4827, AagrBONN_evm.TU.Sc2ySwM_344.5096, AagrBONN_evm.TU.Sc2ySwM_362.1594, AagrBONN_evm.TU.Sc2ySwM_362.2434, AagrBONN_evm.TU.Sc2ySwM_368.2291

Photosynthesis > calvin cycle > phosphopentose epimerase (1):
AagrBONN_evm.TU.Sc2ySwM_117.3292

Photosynthesis > calvin cycle > phosphoribulokinase (1):
AagrBONN_evm.TU.Sc2ySwM_117.3106

Photosynthesis > calvin cycle > NADPH-dependent malate dehydrogenase (1):
AagrBONN_evm.TU.Sc2ySwM_344.2801

Photosynthesis > calvin cycle > phosphoglycerate kinase (1):
- AagrBONN_evm.TU.Sc2ySwM_368.2539

Photosynthesis > calvin cycle > glyceraldehyde 3-phosphate dehydrogenase (2):
- AagrBONN_evm.TU.Sc2ySwM_117.1906
- AagrBONN_evm.TU.Sc2ySwM_120.2

Photosynthesis > calvin cycle > fructose 1,6-bisphosphate aldolase (2):
AagrBONN_evm.TU.Sc2ySwM_362.2425, AagrBONN_evm.TU.Sc2ySwM_344.414

Photosynthesis > calvin cycle > fructose-1,6-bisphosphatase (1):
- AagrBONN_evm.TU.Sc2ySwM_368.994

Photosynthesis > calvin cycle > transketolase (3):
- AagrBONN_evm.TU.Sc2ySwM_117.3393
- AagrBONN_evm.TU.Sc2ySwM_344.193
- AagrBONN_evm.TU.Sc2ySwM_362.2864

Photosynthesis > calvin cycle > sedoheptulose-1,7-bisphosphatase (1):
- AagrBONN_evm.TU.Sc2ySwM_362.1456

Identifier: 1.2
Parent bin: Photosynthesis
Child terms with annotated genes: Photosynthesis > calvin cycle > ribulose-1,5-bisphosphat carboxylase/oxygenase (RuBisCo) activity (21); Photosynthesis > calvin cycle > phosphopentose epimerase (1); Photosynthesis > calvin cycle > phosphoribulokinase (1); Photosynthesis > calvin cycle > NADPH-dependent malate dehydrogenase (1); Photosynthesis > calvin cycle > phosphoglycerate kinase (1); Photosynthesis > calvin cycle > glyceraldehyde 3-phosphate dehydrogenase (2); Photosynthesis > calvin cycle > fructose 1,6-bisphosphate aldolase (2); Photosynthesis > calvin cycle > fructose-1,6-bisphosphatase (1); Photosynthesis > calvin cycle > transketolase (3); Photosynthesis > calvin cycle > sedoheptulose-1,7-bisphosphatase (1)
